A KEGG organism pathway
Organism: Qipengyuania gelatinilytica (Prokaryotes > Bacteria > Alphaproteobacteria > Qipengyuania)
The steps and any description are KEGG's general ones. This genome's genes are matched to them by orthology.

## Genes
K3136_00735: RNA pyrophosphohydrolase [K08311; EC 3.6.1.-]
K3136_00965: ribonuclease E/G [K08300; EC 3.1.26.12]
eno (K3136_01905): phosphopyruvate hydratase [K01689; EC 4.2.1.11]
pnp (K3136_05040): polyribonucleotide nucleotidyltransferase [K00962; EC 2.7.7.8]
K3136_13365: DEAD/DEAH box helicase [K11927; EC 5.6.2.7]
rnr (K3136_01540): ribonuclease R [K12573; EC 3.1.13.1]
K3136_04280: DEAD/DEAH box helicase [K05592; EC 5.6.2.7]
recQ (K3136_06970): DNA helicase RecQ [K03654; EC 5.6.2.4]
rho (K3136_08600): transcription termination factor Rho [K03628]
K3136_01145: ribonuclease J [K12574; EC 3.1.-.-]
dnaK (K3136_01595): molecular chaperone DnaK [K04043]
groL (K3136_09855): chaperonin GroEL [K04077; EC 5.6.1.7]
hfq (K3136_01430): RNA chaperone Hfq [K03666]
K3136_13460: RNA degradosome polyphosphate kinase [K00937; EC 2.7.4.1]
ppk2 (K3136_06940): polyphosphate kinase 2 [K22468; EC 2.7.4.34]
K3136_04600: CCA tRNA nucleotidyltransferase [K00970; EC 2.7.7.19]

Name of this pathway: RNA degradation - Qipengyuania gelatinilytica
KEGG pathway qge03018
Class: Genetic Information Processing > Folding, sorting and degradation
